Organism: Cucumis sativus. PlantSEED functional roles with their genes and reactions; genes were assigned by protein similarity to curated Arabidopsis enzymes.

Malonyl CoA-acyl carrier protein transacylase (EC 2.3.1.39)
  genes: Cucsa.151850.1
  H+ + Malonyl-CoA + ACP <=> CoA + Malonyl-acyl-carrierprotein-
3-oxoacyl-[acyl-carrier-protein] synthase, KASII (EC 2.3.1.179)
  genes: Cucsa.142010.1
  2 H+ + Malonyl-CoA + Palmitoyl-ACP <=> CoA + CO2 + 3-Oxostearoyl-[acp]

PlantSEED subsystem: Fatty acid biosynthesis (mitochondrial).
Class: Fatty acids
MetaCyc pathways covered: fatty acid biosynthesis (plant mitochondria)